Glycogen biosynthesis in Limosilactobacillus gastricus DSM 16045

Class: Glycan biosynthesis. Proteins placed by automatic annotation (unreviewed entries).

Member: glucose-1-phosphate adenylyltransferase (EC 2.7.7.27). Genes: glgC (FC60_GL000055, A0A0R1VEM4)
  alpha-D-glucose 1-phosphate + ATP + H(+) = ADP-alpha-D-glucose + diphosphate [RHEA:12120]
Member: starch synthase (EC 2.4.1.21). Genes: glgA (FC60_GL000057, A0A0R1VE24)
  [(1->4)-alpha-D-glucosyl](n) + ADP-alpha-D-glucose = [(1->4)-alpha-D-glucosyl](n+1) + ADP + H(+) [RHEA:18189]
Other members. Genes: glgB (FC60_GL000054, A0A0R1VJQ7)
